Pathway: Selenocompound metabolism - Cucurbita maxima (winter squash)
KEGG pathway cmax00450
Organism: Cucurbita maxima (winter squash) (Eukaryotes > Plants > Eudicots > Cucumber family)
Genes are placed on KEGG's reference pathway by orthology. The organism may not use every step.
Class: Metabolism > Metabolism of other amino acids

Reactions
L-Selenocysteine => L-Alanine + Hydrogen selenide. L-Selenocysteine + Reduced acceptor <=> Hydrogen selenide + L-Alanine + Acceptor (R03599, EC 4.4.1.16). Catalysed by cysteine desulfurase / selenocysteine lyase: 111490732, 111484037, 111484039.
Selenate => Adenylyl selenate. ATP + Selenate <=> Diphosphate + Adenylyl selenate (R04929, EC 2.7.7.4). Catalysed by 3'-phosphoadenosine 5'-phosphosulfate synthase: 111479239, 111480215, 111499372.
L-Selenocysteine => L-Selenocystathionine. O-Phosphorylhomoserine + L-Selenocysteine <=> L-Selenocystathionine + Orthophosphate (R04944, EC 2.5.1.48). Catalysed by cystathionine gamma-synthase: 111500161, 111482275.
L-Selenocystathionine => Selenohomocysteine. L-Selenocystathionine + H2O <=> Selenohomocysteine + Ammonia + Pyruvate (R04941, EC 4.4.1.13). Catalysed by cysteine-S-conjugate beta-lyase: 111466006.
Selenohomocysteine => L-Selenomethionine. Selenohomocysteine + 5-Methyltetrahydropteroyltri-L-glutamate <=> L-Selenomethionine + Tetrahydropteroyltri-L-glutamate (R09365, EC 2.1.1.14). Catalysed by 5-methyltetrahydropteroyltriglutamate--homocysteine methyltransferase: 111474318, 111482249, 111473439, 111473442, 111479880, 111485391.
L-Selenomethionine => Methaneselenol. L-Selenomethionine + H2O <=> Methaneselenol + Ammonia + 2-Oxobutanoate (R04770, EC 4.4.1.11). Catalysed by methionine-gamma-lyase: 111465256, 111498738, 111469051.
L-Selenomethionine <=> Se-Methylselenomethionine. S-Adenosyl-L-methionine + L-Selenomethionine <=> S-Adenosyl-L-homocysteine + Se-Methylselenomethionine (R04772, EC 2.1.1.12). Catalysed by methionine S-methyltransferase: 111477986, 111482961.
L-Selenomethionine => Selenomethionyl-tRNA(Met). ATP + L-Selenomethionine + tRNA(Met) <=> AMP + Diphosphate + Selenomethionyl-tRNA(Met) (R04773, EC 6.1.1.10). Catalysed by methionyl-tRNA synthetase: 111494895, 111499054, 111487082.
L-Selenocysteine => L-Selenocystathionine. O-Succinyl-L-homoserine + L-Selenocysteine <=> L-Selenocystathionine + Succinate (R04946, EC 2.5.1.48). Catalysed by cystathionine gamma-synthase: 111500161, 111482275.
Selenite => Hydrogen selenide. Hydrogen selenide + 3 NADP+ + 3 H2O <=> Selenite + 3 NADPH + 5 H+ (R03596, EC 1.8.1.9). Catalysed by thioredoxin reductase (NADPH): 111497262, 111465986, 111467192, 111465193, 111465198.
Methylselenic acid => Methaneselenol. 2 NADPH + 2 H+ + Methylselenic acid <=> 2 NADP+ + 2 H2O + Methaneselenol (R09372, EC 1.8.1.9). Catalysed by thioredoxin reductase (NADPH): 111497262, 111465986, 111467192, 111465193, 111465198.

Compounds on the reference map, across all species
Protein; L-Alanine; Hydrogen selenide; Dimethyl selenide; Selenophosphoric acid; L-Selenomethionine; Selenomethionyl-tRNA(Met); Selenite; Adenylyl selenate; L-Selenocysteine; Se-Methyl-L-selenocysteine; Se-Methylselenomethionine; gamma-Glutamyl-Se-methylselenocysteine; Selenate; Selenohomocysteine; L-Selenocystathionine; Methaneselenol; L-Seryl-tRNA(Sec); L-Selenocysteinyl-tRNA(Sec); O-Phosphoseryl-tRNA(Sec); Selenodiglutathione; Glutathioselenol; Trimethylselenonium; 1-Methylseleno-N-acetyl-D-galactosamine; Methylselenic acid; Methylselenopyruvate; Methylselenocysteine Se-oxide
